One subsystem of EMBL GEMs Cystobacter fuscus DSM 2262, a genome-scale metabolic model of Cystobacter fuscus DSM 2262: 14 reactions and 10 genes.
The model file names no subsystems; reactions are grouped by the subsystem or pathway that their identifiers have in BiGG, VMH, KEGG or MetaCyc, so a group may be only a fragment of its pathway.

1. Alpha amylase, EC 3.2.1.1
   Starch -> Dextrin  (extracellular space)
   Genes: WP_043429094.1

2. Aldehyde dehydrogenase  propanal  NAD
   H2O + NAD+ + Propanal -> 2 H+ + NADH + Propionate (n-C3:0)  (cytosol)
   Genes: WP_002623971.1

3. Aldehyde dehydrogenase  aminoacetaldehyde  NAD
   H2O + NAD+ + Aminoacetaldehyde -> Glycine + H+ + NADH  (cytosol)
   Genes: WP_002623971.1

4. Aldehyde dehydrogenase  hexanal  NAD, EC 1.2.1.3, 1.2.1.36, 1.2.1.48
   H2O + NAD+ + Hexanal -> 2 H+ + Hexanoate (n-C6:0) + NADH  (cytosol)
   Genes: WP_002623971.1

5. Beta glucosidase  cellobiose, EC 3.2.1.21, 3.2.1.74
   H2O + Cellobiose -> 2 D-Glucose  (extracellular space)
   Genes: WP_002628765.1

6. Beta glucosidase  methyl alpha D glucoside, EC 3.2.1.21
   H2O + Alpha Methyl D glucoside -> D-Glucose + Methanol  (extracellular space)
   Genes: WP_002628765.1

7. Beta glucosidase, EC 3.2.1.21
   H2O + Beta Methylglucoside -> D-Glucose + Methanol  (extracellular space)
   Genes: WP_002628765.1

8. Galactarate dehydratase, EC 4.2.1.42
   D Galactarate -> H2O + 5 Dehydro 4 deoxy D glucarate  (cytosol)
   Genes: WP_002622236.1

9. 5 dehydro 4 deoxyglucarate aldolase, EC 4.1.2.20
   5 Dehydro 4 deoxy D glucarate -> Pyruvate + 2 Hydroxy 3 oxopropanoate  (cytosol)

10. 2 hydroxy 3 oxopropionate reductase  NAD, EC 1.1.1, 1.1.1.60
   (R)-Glycerate + NAD+ <-> H+ + NADH + 2 Hydroxy 3 oxopropanoate  (cytosol)

11. Glucarate dehydratase, EC 4.2.1.40
   D-Glucarate -> H2O + 5 Dehydro 4 deoxy D glucarate  (cytosol)
   Genes: WP_002622235.1

12. Glyoxalate carboligase, EC 4.1.1.47
   2 Glyoxylate + H+ -> CO2 + 2 Hydroxy 3 oxopropanoate  (cytosol)
   Genes: WP_002630253.1

13. Maltodextrin glucosidase  dextrin
   2 H2O + Dextrin -> 2 D-Glucose  (cytosol)
   Genes: WP_002623074.1

14. Succinate dehydrogenase
   FADH2 [cytosol] + 2 H+ [extracellular space] + Menaquinone 7 [cytosol] -> FAD [cytosol] + 2 H+ [cytosol] + Menaquinol 7 [cytosol]
   Genes: WP_002625309.1 and WP_002625310.1 and WP_002628176.1

Subsystem: Carbohydrates and related molecules